Pathway: Aminoacyl-tRNA biosynthesis - Vibrio vulnificus 93U204
KEGG pathway vvl00970
Organism: Vibrio vulnificus 93U204 (Prokaryotes > Bacteria > other Gammaproteobacteria > Vibrio)
Genes are placed on KEGG's reference pathway by orthology. The organism may not use every step.
Class: Genetic Information Processing > Translation

[Reactions]
- L-Tyrosine => L-Tyrosyl-tRNA(Tyr). ATP + L-Tyrosine + tRNA(Tyr) <=> AMP + Diphosphate + L-Tyrosyl-tRNA(Tyr) (R02918, EC 6.1.1.1). Catalysed by tyrosyl-tRNA synthetase: VV93_v1c24380, VV93_v1c42630.
- L-Alanine => L-Alanyl-tRNA. ATP + L-Alanine + tRNA(Ala) <=> AMP + Diphosphate + L-Alanyl-tRNA (R03038, EC 6.1.1.7). Catalysed by alanyl-tRNA synthetase: VV93_v1c07170, alaS (VV93_v1c25140).
- L-Arginine => L-Arginyl-tRNA(Arg). ATP + L-Arginine + tRNA(Arg) <=> AMP + Diphosphate + L-Arginyl-tRNA(Arg) (R03646, EC 6.1.1.19). Catalysed by arginyl-tRNA synthetase: argS (VV93_v1c09670).
- L-Asparagine => L-Asparaginyl-tRNA(Asn). ATP + L-Asparagine + tRNA(Asn) <=> AMP + Diphosphate + L-Asparaginyl-tRNA(Asn) (R03648, EC 6.1.1.22). Catalysed by asparaginyl-tRNA synthetase: asnC (VV93_v1c18540).
- L-Cysteine => L-Cysteinyl-tRNA(Cys). ATP + L-Cysteine + tRNA(Cys) <=> AMP + Diphosphate + L-Cysteinyl-tRNA(Cys) (R03650, EC 6.1.1.16). Catalysed by cysteinyl-tRNA synthetase: cysS (VV93_v1c12750).
- L-Glutamine => Glutaminyl-tRNA. ATP + L-Glutamine + tRNA(Gln) <=> AMP + Diphosphate + Glutaminyl-tRNA (R03652, EC 6.1.1.18). Catalysed by glutaminyl-tRNA synthetase: VV93_v1c09360.
- Glycine => Glycyl-tRNA(Gly). ATP + Glycine + tRNA(Gly) <=> AMP + Diphosphate + Glycyl-tRNA(Gly) (R03654, EC 6.1.1.14). Catalysed by glycyl-tRNA synthetase alpha chain: glyQ (VV93_v1c00100); glycyl-tRNA synthetase beta chain: glyS (VV93_v1c00090).
- L-Histidine => L-Histidyl-tRNA(His). ATP + L-Histidine + tRNA(His) <=> AMP + Diphosphate + L-Histidyl-tRNA(His) (R03655, EC 6.1.1.21). Catalysed by histidyl-tRNA synthetase: hisS (VV93_v1c07130).
- L-Isoleucine => L-Isoleucyl-tRNA(Ile). ATP + L-Isoleucine + tRNA(Ile) <=> AMP + Diphosphate + L-Isoleucyl-tRNA(Ile) (R03656, EC 6.1.1.5). Catalysed by isoleucyl-tRNA synthetase: ileS (VV93_v1c06270).
- L-Leucine => L-Leucyl-tRNA. ATP + L-Leucine + tRNA(Leu) <=> AMP + Diphosphate + L-Leucyl-tRNA (R03657, EC 6.1.1.4). Catalysed by leucyl-tRNA synthetase: leuS (VV93_v1c08480).
- L-Lysine => L-Lysyl-tRNA. ATP + L-Lysine + tRNA(Lys) <=> AMP + Diphosphate + L-Lysyl-tRNA (R03658, EC 6.1.1.6). Catalysed by lysyl-tRNA synthetase, class II: lysS (VV93_v1c06080).
- L-Methionine => L-Methionyl-tRNA. ATP + L-Methionine + tRNA(Met) <=> AMP + Diphosphate + L-Methionyl-tRNA (R03659, EC 6.1.1.10). Catalysed by methionyl-tRNA synthetase: metG (VV93_v1c11770).
- L-Methionyl-tRNA + 10-Formyltetrahydrofolate <=> Tetrahydrofolate + N-Formylmethionyl-tRNA (R03940, EC 2.1.2.9). Catalysed by methionyl-tRNA formyltransferase: fmt (VV93_v1c29480).
- L-Phenylalanine => L-Phenylalanyl-tRNA(Phe). ATP + L-Phenylalanine + tRNA(Phe) <=> AMP + Diphosphate + L-Phenylalanyl-tRNA(Phe) (R03660, EC 6.1.1.20). Catalysed by phenylalanyl-tRNA synthetase alpha chain: pheS (VV93_v1c17330); phenylalanyl-tRNA synthetase beta chain: pheT (VV93_v1c17320).
- L-Proline => L-Prolyl-tRNA(Pro). ATP + L-Proline + tRNA(Pro) <=> AMP + Diphosphate + L-Prolyl-tRNA(Pro) (R03661, EC 6.1.1.15). Catalysed by prolyl-tRNA synthetase: VV93_v1c22900.
- L-Serine => L-Seryl-tRNA(Ser). ATP + L-Serine + tRNA(Ser) <=> AMP + Diphosphate + L-Seryl-tRNA(Ser) (R03662, EC 6.1.1.11). Catalysed by seryl-tRNA synthetase: VV93_v1c12390.
- L-Threonine => L-Threonyl-tRNA(Thr). ATP + L-Threonine + tRNA(Thr) <=> AMP + Diphosphate + L-Threonyl-tRNA(Thr) (R03663, EC 6.1.1.3). Catalysed by threonyl-tRNA synthetase: VV93_v1c17050.
- L-Tryptophan => L-Tryptophanyl-tRNA(Trp). ATP + L-Tryptophan + tRNA(Trp) <=> AMP + Diphosphate + L-Tryptophanyl-tRNA(Trp) (R03664, EC 6.1.1.2). Catalysed by tryptophanyl-tRNA synthetase: VV93_v1c27860.
- L-Valine => L-Valyl-tRNA(Val). ATP + L-Valine + tRNA(Val) <=> AMP + Diphosphate + L-Valyl-tRNA(Val) (R03665, EC 6.1.1.9). Catalysed by valyl-tRNA synthetase: valS (VV93_v1c26340).
- L-Aspartate => L-Aspartyl-tRNA(Asp). tRNA(Asp) + L-Aspartate + ATP <=> L-Aspartyl-tRNA(Asp) + Diphosphate + AMP (R05577, EC 6.1.1.12). Catalysed by aspartyl-tRNA synthetase: aspS (VV93_v1c19980).
- L-Glutamate => L-Glutamyl-tRNA(Glu). tRNA(Glu) + L-Glutamate + ATP <=> L-Glutamyl-tRNA(Glu) + Diphosphate + AMP (R05578, EC 6.1.1.17). Catalysed by glutamyl-tRNA synthetase: gltX (VV93_v1c08780).
- L-Serine => L-Seryl-tRNA(Sec). ATP + L-Serine + tRNA(Sec) <=> AMP + Diphosphate + L-Seryl-tRNA(Sec) (R08218, EC 6.1.1.11). Catalysed by seryl-tRNA synthetase: VV93_v1c12390.

[Other genes on the map]
- VV93_v1t0020: tRNA-Ala [K14218]
- VV93_v1t0120: tRNA-Ala [K14218]
- VV93_v1t0680: tRNA-Ala [K14218]
- VV93_v1t0890: tRNA-Ala [K14218]
- VV93_v1t0970: tRNA-Ala [K14218]
- VV93_v1t0040: tRNA-Arg [K14219]
- VV93_v1t0310: tRNA-Arg [K14219]
- VV93_v1t0470: tRNA-Arg [K14219]
- VV93_v1t0500: tRNA-Arg [K14219]
- VV93_v1t0510: tRNA-Arg [K14219]
- VV93_v1t0520: tRNA-Arg [K14219]
- VV93_v1t0530: tRNA-Arg [K14219]
- VV93_v1t0540: tRNA-Arg [K14219]
- VV93_v1t0560: tRNA-Arg [K14219]
- VV93_v1t0390: tRNA-Asn [K14220]
- VV93_v1t0600: tRNA-Asn [K14220]
- VV93_v1t0640: tRNA-Asn [K14220]
- VV93_v1t0660: tRNA-Asn [K14220]
- VV93_v1t1070: tRNA-Asn [K14220]
- VV93_v1t0100: tRNA-Asp [K14221]
- VV93_v1t0130: tRNA-Asp [K14221]
- VV93_v1t0670: tRNA-Asp [K14221]
- VV93_v1t0710: tRNA-Asp [K14221]
- VV93_v1t0880: tRNA-Asp [K14221]
- VV93_v1t0400: tRNA-Cys [K14222]
- VV93_v1t1020: tRNA-Cys [K14222]
- VV93_v1t1030: tRNA-Cys [K14222]
- VV93_v1t0160: tRNA-Gln [K14223]
- VV93_v1t0180: tRNA-Gln [K14223]
- VV93_v1t0200: tRNA-Gln [K14223]
- VV93_v1t0240: tRNA-Gln [K14223]
- VV93_v1t0270: tRNA-Gln [K14223]
- VV93_v1t0090: tRNA-Glu [K14224]
- VV93_v1t0720: tRNA-Glu [K14224]
- VV93_v1t0940: tRNA-Glu [K14224]
- VV93_v1t0950: tRNA-Glu [K14224]
- VV93_v1t0410: tRNA-Gly [K14225]
- VV93_v1t0430: tRNA-Gly [K14225]
- VV93_v1t0770: tRNA-Gly [K14225]
- VV93_v1t0790: tRNA-Gly [K14225]
- VV93_v1t0800: tRNA-Gly [K14225]
- VV93_v1t0810: tRNA-Gly [K14225]
- VV93_v1t0820: tRNA-Gly [K14225]
- VV93_v1t0830: tRNA-Gly [K14225]
- VV93_v1t0850: tRNA-Gly [K14225]
- VV93_v1t1040: tRNA-Gly [K14225]
- VV93_v1t0050: tRNA-His [K14226]
- VV93_v1t0070: tRNA-His [K14226]
- VV93_v1t0010: tRNA-Ile [K14227]
- VV93_v1t0690: tRNA-Ile [K14227]
- VV93_v1t0900: tRNA-Ile [K14227]
- VV93_v1t0150: tRNA-Leu [K14228]
- VV93_v1t0170: tRNA-Leu [K14228]
- VV93_v1t0190: tRNA-Leu [K14228]
- VV93_v1t0210: tRNA-Leu [K14228]
- VV93_v1t0230: tRNA-Leu [K14228]
- VV93_v1t0250: tRNA-Leu [K14228]
- VV93_v1t0280: tRNA-Leu [K14228]
- VV93_v1t0420: tRNA-Leu [K14228]
- VV93_v1t0490: tRNA-Leu [K14228]
- VV93_v1t0700: tRNA-Leu [K14228]
- VV93_v1t1000: tRNA-Leu [K14228]
- VV93_v1t1010: tRNA-Leu [K14228]
- VV93_v1t0930: tRNA-Lys [K14229]
- VV93_v1t0960: tRNA-Lys [K14229]
- VV93_v1t0110: tRNA-Met [K14230]
- VV93_v1t0220: tRNA-Met [K14230]
- VV93_v1t0260: tRNA-Met [K14230]
- VV93_v1t0290: tRNA-Met [K14230]
- VV93_v1t0480: tRNA-Met [K14230]
- VV93_v1t0730: tRNA-Met [K14230]
- VV93_v1t0740: tRNA-Met [K14230]
- VV93_v1t0750: tRNA-Met [K14230]
- VV93_v1t0760: tRNA-Met [K14230]
- VV93_v1t0780: tRNA-Met [K14230]
- VV93_v1t0580: tRNA-Phe [K14231]
- VV93_v1t0610: tRNA-Phe [K14231]
- VV93_v1t0630: tRNA-Phe [K14231]
- VV93_v1t1060: tRNA-Phe [K14231]
- VV93_v1t0060: tRNA-Pro [K14232]
- VV93_v1t0080: tRNA-Pro [K14232]
- VV93_v1t0300: tRNA-Pro [K14232]
- VV93_v1t0320: tRNA-Pro [K14232]
- VV93_v1t0030: tRNA-Ser [K14233]
- VV93_v1t0380: tRNA-Ser [K14233]
- VV93_v1t0460: tRNA-Ser [K14233]
- VV93_v1t0550: tRNA-Ser [K14233]
- VV93_v1t0570: tRNA-Ser [K14233]
- VV93_v1t0910: tRNA-Ser [K14233]
- VV93_v1t0990: tRNA-Ser [K14233]
- VV93_v1t1050: tRNA-Ser [K14233]
- VV93_v1t0590: tRNA-Thr [K14234]
- VV93_v1t0620: tRNA-Thr [K14234]
- VV93_v1t0650: tRNA-Thr [K14234]
- VV93_v1t0840: tRNA-Thr [K14234]
- VV93_v1t0870: tRNA-Thr [K14234]
- VV93_v1t0140: tRNA-Trp [K14235]
- VV93_v1t0330: tRNA-Tyr [K14236]
- VV93_v1t0340: tRNA-Tyr [K14236]
- VV93_v1t0350: tRNA-Tyr [K14236]
- VV93_v1t0360: tRNA-Tyr [K14236]
- VV93_v1t0370: tRNA-Tyr [K14236]
- VV93_v1t0860: tRNA-Tyr [K14236]
- VV93_v1t0440: tRNA-Val [K14237]
- VV93_v1t0450: tRNA-Val [K14237]
- VV93_v1t0920: tRNA-Val [K14237]
- VV93_v1t0980: tRNA-Val [K14237]
